Organism: Cajanus cajan

Inferred computationally, by protein orthology, from the curated rice pathway; names of forms and residue numbers follow that pathway's proteins.

Steps (the source gives no order; links and order are inferred where one step's product is used by another):

(1) Synthesis of SAM
Reaction: L-Met + H2O + ATP -> PPi + AdoMet + Pi
Location: cytosol
Catalysed by: Homologues of SAM Synthase, methionine adenosyltransferase activity (EC 2.5.1.6)
Where:
  L-Met = L-methionine zwitterion
  AdoMet = S-adenosyl-L-methionine zwitterion
  Homologues of SAM Synthase = any of C.cajan_10700, C.cajan_02297
Followed by: step 2

(2) Synthesis of nicotianamine
Reaction: AdoMet -> 5'-methylthioadenosine + nicotianamine
Location: cytosol
Catalysed by: C.cajan_10256, nicotianamine synthase activity (EC 2.5.1.43)
Where:
  5'-methylthioadenosine = 5'-S-methyl-5'-thioadenosine
  nicotianamine = (S,S,S)-nicotianamine

Participating genes (3): C.cajan_02297, C.cajan_10256, C.cajan_10700

These steps make up the pathway: Mugineic acid biosynthesis
Plant Reactome R-CCA-9025754

Part of: Response to iron deficiency